# Cell wall organisation > lignin > monolignol biosynthesis

Organism: Chara braunii
Source: MapMan bin assignment (PLAZA 5.0)

Cell wall organisation > lignin > monolignol biosynthesis > Cyt-P450 hydroxylase electron supply (1):
CBR_g45849

Cell wall organisation > lignin > monolignol biosynthesis > Cyt-P450 hydroxylase scaffold protein (MSBP) (3):
CBR_g19221, CBR_g19518, CBR_g30797

Identifier: 21.6.1
Parent bin: Cell wall organisation > lignin
Child terms with annotated genes: Cell wall organisation > lignin > monolignol biosynthesis > Cyt-P450 hydroxylase electron supply (1); Cell wall organisation > lignin > monolignol biosynthesis > Cyt-P450 hydroxylase scaffold protein (MSBP) (3)
